Organism: Setaria viridis
Source: MapMan bin assignment (PLAZA 5.0)

Component (1):
- LOC117866221 (protein TPLATE)

Component TML (1):
- LOC117860932 (uncharacterized LOC117860932)

Component LOLITA (1):
LOC117836839

Component TWD40 (2):
LOC117837056, LOC117855807

Component TASH3 (1):
LOC117837127

Component CAP1/ECA4 (1):
LOC117836066

Component EH (2):
- LOC117836351 (uncharacterized LOC117836351)
- LOC117852163 (uncharacterized LOC117852163)

MapMan bin: Vesicle trafficking > post-Golgi trafficking > clathrin coated vesicle (CCV) machinery > TPLATE cargo co-adaptor complex
Identifier: 22.3.1.7
Parent bin: Vesicle trafficking > post-Golgi trafficking > clathrin coated vesicle (CCV) machinery
Child terms with annotated genes: Vesicle trafficking > post-Golgi trafficking > clathrin coated vesicle (CCV) machinery > TPLATE cargo co-adaptor complex > component TPLATE (1); Vesicle trafficking > post-Golgi trafficking > clathrin coated vesicle (CCV) machinery > TPLATE cargo co-adaptor complex > component TML (1); Vesicle trafficking > post-Golgi trafficking > clathrin coated vesicle (CCV) machinery > TPLATE cargo co-adaptor complex > component LOLITA (1); Vesicle trafficking > post-Golgi trafficking > clathrin coated vesicle (CCV) machinery > TPLATE cargo co-adaptor complex > component TWD40 (2); Vesicle trafficking > post-Golgi trafficking > clathrin coated vesicle (CCV) machinery > TPLATE cargo co-adaptor complex > component TASH3 (1); Vesicle trafficking > post-Golgi trafficking > clathrin coated vesicle (CCV) machinery > TPLATE cargo co-adaptor complex > component CAP1/ECA4 (1); Vesicle trafficking > post-Golgi trafficking > clathrin coated vesicle (CCV) machinery > TPLATE cargo co-adaptor complex > component EH (2)
